Organism: Mycobacterium marinum M. Proteins placed by automatic annotation (unreviewed entries).

Sub-pathway: FMN from riboflavin (ATP route)
Step 1 of 1: riboflavin kinase (EC 2.7.1.26); FAD synthase (EC 2.7.7.2). Genes: ribF (MMAR_1921, B2HKU9)
  riboflavin + ATP = FMN + ADP + H(+) [RHEA:14357]
  FMN + ATP + H(+) = FAD + diphosphate [RHEA:17237]

Pathway: FMN biosynthesis (cofactor biosynthesis) in Mycobacterium marinum M.
